A KEGG organism pathway
Organism: Sphaerochaeta pleomorpha (Prokaryotes > Bacteria > Spirochaetota > Sphaerochaeta)
Derived from the reference map by orthology, which does not show that the pathway is active here.

Reaction sequence 1:
1. D-Galactose <=> alpha-D-Galactose (R10619, EC 5.1.3.3). Catalysed by aldose 1-epimerase: SpiGrapes_1599, SpiGrapes_2345, SpiGrapes_2411, SpiGrapes_2528, SpiGrapes_3024.
2. alpha-D-Galactose => alpha-D-Galactose 1-phosphate. ATP + alpha-D-Galactose <=> ADP + alpha-D-Galactose 1-phosphate (R01092, EC 2.7.1.6). Catalysed by galactokinase: SpiGrapes_0040, SpiGrapes_2192.
3. alpha-D-Galactose 1-phosphate + UDP-glucose <=> UDP-alpha-D-galactose + D-Glucose 1-phosphate. UDP-glucose + alpha-D-Galactose 1-phosphate <=> D-Glucose 1-phosphate + UDP-alpha-D-galactose (R00955, EC 2.7.7.12). Catalysed by UDPglucose--hexose-1-phosphate uridylyltransferase: SpiGrapes_0041.
4. UDP-alpha-D-galactose <=> UDP-glucose. UDP-glucose <=> UDP-alpha-D-galactose (R00291, EC 5.1.3.2). Catalysed by UDP-glucose 4-epimerase: SpiGrapes_3036.

Further reactions:
* D-Tagatose 6-phosphate <=> D-Tagatose 1,6-bisphosphate. D-Tagatose 6-phosphate + ATP <=> D-Tagatose 1,6-bisphosphate + ADP (R03236, EC 2.7.1.11). Catalysed by 6-phosphofructokinase 1: SpiGrapes_2073.
* D-Tagatose 6-phosphate <=> D-Tagatose 1,6-bisphosphate. CTP + D-Tagatose 6-phosphate <=> CDP + D-Tagatose 1,6-bisphosphate (R03237, EC 2.7.1.11). Catalysed by 6-phosphofructokinase 1: SpiGrapes_2073.
* D-Tagatose 6-phosphate <=> D-Tagatose 1,6-bisphosphate. UTP + D-Tagatose 6-phosphate <=> UDP + D-Tagatose 1,6-bisphosphate (R03238, EC 2.7.1.11). Catalysed by 6-phosphofructokinase 1: SpiGrapes_2073.
* D-Tagatose 6-phosphate <=> D-Tagatose 1,6-bisphosphate. ITP + D-Tagatose 6-phosphate <=> IDP + D-Tagatose 1,6-bisphosphate (R03239, EC 2.7.1.11). Catalysed by 6-phosphofructokinase 1: SpiGrapes_2073.
* D-Galactose <=> D-Tagatose (R13545, EC 5.3.1.4). Catalysed by L-arabinose isomerase: SpiGrapes_2416, SpiGrapes_3064.
* Lactose => alpha-D-Glucose + D-Galactose. Lactose + H2O <=> alpha-D-Glucose + D-Galactose (R01678, EC 3.2.1.23). Catalysed by beta-galactosidase: SpiGrapes_2273, SpiGrapes_3254.
* alpha-D-Glucose <=> alpha-D-Glucose 6-phosphate. ATP + alpha-D-Glucose <=> ADP + alpha-D-Glucose 6-phosphate (R01786, EC 2.7.1.1, 2.7.1.2). Catalysed by hexokinase: SpiGrapes_2750; glucokinase: SpiGrapes_1280.
* Galactan => D-Galactose. Galactan + H2O <=> D-Galactose + Galactan (R01105, EC 3.2.1.23). Catalysed by beta-galactosidase: SpiGrapes_2273, SpiGrapes_3254.
* alpha-D-Galactosyl-(1->3)-1D-myo-inositol <=> D-Galactose + myo-Inositol. alpha-D-Galactosyl-(1->3)-1D-myo-inositol + H2O <=> myo-Inositol + D-Galactose (R01194, EC 3.2.1.22). Catalysed by alpha-galactosidase: SpiGrapes_1385.
* Raffinose => Sucrose. Raffinose + H2O <=> D-Galactose + Sucrose (R01103, EC 3.2.1.22). Catalysed by alpha-galactosidase: SpiGrapes_1385.
* Sucrose => D-Glucose + D-Fructose. Sucrose + H2O <=> D-Fructose + D-Glucose (R00801, EC 3.2.1.20). Catalysed by alpha-glucosidase: SpiGrapes_0318, SpiGrapes_0699, SpiGrapes_1546.
* Melibiose => D-Galactose + D-Glucose. Melibiose + H2O <=> D-Galactose + D-Glucose (R01101, EC 3.2.1.22). Catalysed by alpha-galactosidase: SpiGrapes_1385.
* Stachyose => D-Galactose + Raffinose. Stachyose + H2O <=> Raffinose + D-Galactose (R03634, EC 3.2.1.22). Catalysed by alpha-galactosidase: SpiGrapes_1385.
* D-Gal alpha 1->6D-Gal alpha 1->6D-Glucose => Melibiose + D-Galactose. D-Gal alpha 1->6D-Gal alpha 1->6D-Glucose + H2O <=> D-Galactose + Melibiose (R05549, EC 3.2.1.22). Catalysed by alpha-galactosidase: SpiGrapes_1385.
* D-Glucose 1-phosphate <=> alpha-D-Glucose 6-phosphate (R00959, EC 5.4.2.2). Catalysed by phosphoglucomutase: SpiGrapes_2961.
* 3-beta-D-Galactosyl-sn-glycerol <=> Glycerol + D-Galactose. 3-beta-D-Galactosyl-sn-glycerol + H2O <=> D-Galactose + Glycerol (R01104, EC 3.2.1.22). Catalysed by alpha-galactosidase: SpiGrapes_1385.
* Epimelibiose <=> D-Mannose + D-Galactose. Epimelibiose + H2O <=> D-Mannose + D-Galactose (R01329, EC 3.2.1.22). Catalysed by alpha-galactosidase: SpiGrapes_1385.
* Melibiitol <=> D-Sorbitol + D-Galactose. Melibiitol + H2O <=> D-Sorbitol + D-Galactose (R02926, EC 3.2.1.22). Catalysed by alpha-galactosidase: SpiGrapes_1385.

The pathway described above: Galactose metabolism - Sphaerochaeta pleomorpha
KEGG pathway sgp00052
Class: Metabolism > Carbohydrate metabolism

Modules complete in this genome:
* Galactose degradation, Leloir pathway, galactose => alpha-D-glucose-1P (M00632)
* UDP-Gal biosynthesis, Gal => UDP-Gal (M00554)
